FAD biosynthesis in Streptomyces sedi

Class: Cofactor biosynthesis. Proteins placed by automatic annotation (unreviewed entries).

Sub-pathway: FAD from FMN
Step 1 of 1: FAD synthase (EC 2.7.7.2); riboflavin kinase (EC 2.7.1.26). Genes: FH715_21140 (A0A5C4UUM7)
  FMN + ATP + H(+) = FAD + diphosphate [RHEA:17237]
  riboflavin + ATP = FMN + ADP + H(+) [RHEA:14357]
